# Lipopolysaccharide biosynthesis - Chryseobacterium fluminis
KEGG pathway cflu00540
Organism: Chryseobacterium fluminis (Prokaryotes > Bacteria > Bacteroidota > Chryseobacterium)
The steps and any description are KEGG's general ones. This genome's genes are matched to them by orthology.
Class: Metabolism > Glycan biosynthesis and metabolism

Lipopolysaccharide (LPS) is the major component of the outer membrane of Gram-negative bacteria consisting of three domains: a hydrophobic anchor called lipid A, a non-repeating core oligosaccharide (OS) and a repetitive glycan polymer called O-antigen or O-polysaccharide (O-PS). The enzymes for the biosynthesis of lipid A are well conserved among Gram-negative bacterial species. The core OS connecting lipid A with O-antigen is divided into inner and outer parts. Five core types, K-12 and R1-R4, are identified in Escherichia coli, with the common inner part composed of Kdo (ketodeoxyoctulosonic acid) and Hep (heptose) residues and the outer part made of various sugar residues. O-antigen is the most variable part used for serotyping of pathogenic Escherichia coli, where about 170 types are known. All three domains are involved in toxicity, pathogenicity, antimicrobial resistance and other activities.

KDO2-lipid A biosynthesis, Raetz pathway, LpxL-LpxM type (module M00060, partly present):
(1) UDP-N-acetyl-alpha-D-glucosamine => UDP-3-O-(3-hydroxytetradecanoyl)-N-acetylglucosamine. (3R)-3-Hydroxytetradecanoyl-[acyl-carrier protein] + UDP-N-acetyl-alpha-D-glucosamine <=> Acyl-carrier protein + UDP-3-O-(3-hydroxytetradecanoyl)-N-acetylglucosamine (R04567, EC 2.3.1.129). Catalysed by UDP-N-acetylglucosamine acyltransferase: lpxA (ODZ84_08935).
(2) UDP-3-O-(3-hydroxytetradecanoyl)-N-acetylglucosamine => UDP-3-O-(3-hydroxytetradecanoyl)-D-glucosamine. UDP-3-O-(3-hydroxytetradecanoyl)-N-acetylglucosamine + H2O <=> UDP-3-O-(3-hydroxytetradecanoyl)-D-glucosamine + Acetate (R04587, EC 3.5.1.108). Catalysed by UDP-3-O-[3-hydroxymyristoyl] N-acetylglucosamine deacetylase / 3-hydroxyacyl-[acyl-carrier-protein] dehydratase: ODZ84_08940.
(3) UDP-3-O-(3-hydroxytetradecanoyl)-D-glucosamine => UDP-2,3-bis(3-hydroxytetradecanoyl)glucosamine. UDP-3-O-(3-hydroxytetradecanoyl)-D-glucosamine + (3R)-3-Hydroxytetradecanoyl-[acyl-carrier protein] <=> UDP-2,3-bis(3-hydroxytetradecanoyl)glucosamine + Acyl-carrier protein (R04550, EC 2.3.1.191). Catalysed by UDP-3-O-[3-hydroxymyristoyl] glucosamine N-acyltransferase: ODZ84_08925, lpxD (ODZ84_08945).
(4) UDP-2,3-bis(3-hydroxytetradecanoyl)glucosamine => Lipid X. UDP-2,3-bis(3-hydroxytetradecanoyl)glucosamine + H2O <=> UMP + Lipid X (R04549, EC 3.6.1.54). Catalysed by UDP-2,3-diacylglucosamine hydrolase: ODZ84_09635.
(5) UDP-2,3-bis(3-hydroxytetradecanoyl)glucosamine + Lipid X => Lipid A disaccharide. UDP-2,3-bis(3-hydroxytetradecanoyl)glucosamine + Lipid X <=> UDP + Lipid A disaccharide (R04606, EC 2.4.1.182). Catalysed by lipid-A-disaccharide synthase: lpxB (ODZ84_11690).
(6) Lipid A disaccharide => 2,3,2'3'-Tetrakis(3-hydroxytetradecanoyl)-D-glucosaminyl-1,6-beta-D-glucosamine 1,4'-bisphosphate. ATP + Lipid A disaccharide <=> ADP + 2,3,2'3'-Tetrakis(3-hydroxytetradecanoyl)-D-glucosaminyl-1,6-beta-D-glucosamine 1,4'-bisphosphate (R04657, EC 2.7.1.130). Catalysed by tetraacyldisaccharide 4'-kinase: lpxK (ODZ84_11290).
(7) 2,3,2'3'-Tetrakis(3-hydroxytetradecanoyl)-D-glucosaminyl-1,6-beta-D-glucosamine 1,4'-bisphosphate => 3-Deoxy-D-manno-octulosonyl-lipid IV(A). Reaction R04658. No gene is listed for this step.
(8) 3-Deoxy-D-manno-octulosonyl-lipid IV(A) => KDO2-lipid IVA. Reaction R05074. No gene is listed for this step.
(9) KDO2-lipid IVA => Lauroyl-KDO2-lipid IV(A). Dodecanoyl-[acyl-carrier protein] + KDO2-lipid IVA <=> Lauroyl-KDO2-lipid IV(A) + Acyl-carrier protein (R05146, EC 2.3.1.241). Catalysed by Kdo2-lipid IVA lauroyltransferase/acyltransferase: ODZ84_03155.
(10) Lauroyl-KDO2-lipid IV(A) => KDO2-lipid A. Reaction R05075. No gene is listed for this step.

Further reactions:
- 1-Dephospho-KDO2-lipid A => 1-PEtN-KDO2-lipid A. Phosphatidylethanolamine + 1-Dephospho-KDO2-lipid A <=> Diacylglycerol + 1-PEtN-KDO2-lipid A (R12202, EC 2.7.8.43). Catalysed by lipid A ethanolaminephosphotransferase: eptA (ODZ84_08110).
- KDO2-lipid A => KDO2-lipid A 1-(2-aminoethyl diphosphate). Phosphatidylethanolamine + KDO2-lipid A <=> Diacylglycerol + KDO2-lipid A 1-(2-aminoethyl diphosphate) (R11555, EC 2.7.8.43). Catalysed by lipid A ethanolaminephosphotransferase: eptA.
- KDO2-lipid A 1-(2-aminoethyl diphosphate) => KDO2-lipid A 1,4'-bis(2-aminoethyl diphosphate). Phosphatidylethanolamine + KDO2-lipid A 1-(2-aminoethyl diphosphate) <=> Diacylglycerol + KDO2-lipid A 1,4'-bis(2-aminoethyl diphosphate) (R11557, EC 2.7.8.43). Catalysed by lipid A ethanolaminephosphotransferase: eptA.
- D-Arabinose 5-phosphate => 3-Deoxy-D-manno-octulosonate 8-phosphate. 3-Deoxy-D-manno-octulosonate 8-phosphate + Orthophosphate <=> Phosphoenolpyruvate + D-Arabinose 5-phosphate + H2O (R03254, EC 2.5.1.55). Catalysed by 2-dehydro-3-deoxyphosphooctonate aldolase (KDO 8-P synthase): kdsA (ODZ84_02590).
- 3-Deoxy-D-manno-octulosonate 8-phosphate => 3-Deoxy-D-manno-octulosonate. 3-Deoxy-D-manno-octulosonate 8-phosphate + H2O <=> 3-Deoxy-D-manno-octulosonate + Orthophosphate (R03350, EC 3.1.3.45). Catalysed by 3-deoxy-D-manno-octulosonate 8-phosphate phosphatase (KDO 8-P phosphatase): ODZ84_14095.
- 3-Deoxy-D-manno-octulosonate => CMP-3-deoxy-D-manno-octulosonate. CTP + 3-Deoxy-D-manno-octulosonate <=> Diphosphate + CMP-3-deoxy-D-manno-octulosonate (R03351, EC 2.7.7.38). Catalysed by 3-deoxy-manno-octulosonate cytidylyltransferase (CMP-KDO synthetase): kdsB (ODZ84_02685).
- Octadecanoyl-[acyl-carrier protein] + H. pylori KDO2-lipid IVA <=> Stearoyl-KDO2-lipid IVA + Acyl-carrier protein (R12193, EC 2.3.1.-). Catalysed by Kdo2-lipid IVA lauroyltransferase/acyltransferase: ODZ84_03155.
- D-Arabinose 5-phosphate <=> D-Ribulose 5-phosphate (R01530, EC 5.3.1.13). Catalysed by arabinose-5-phosphate isomerase: ODZ84_03510.
